Organism: Brassica oleracea
Source: MapMan bin assignment (PLAZA 5.0)

Genes assigned to this bin (3):
- BolC1t01451H
- BolC3t20634H
- BolC9t53231H

MapMan bin: Coenzyme metabolism > iron-sulfur cluster assembly machinery > mitochondrial ISC system > assembly phase > adrenodoxin
Identifier: 7.11.2.1.5
Parent bin: Coenzyme metabolism > iron-sulfur cluster assembly machinery > mitochondrial ISC system > assembly phase
